Fatty Acid Degradation in Amycolatopsis mediterranei U32
Subsystem of EMBL GEMs Amycolatopsis mediterranei U32, a genome-scale metabolic model of Amycolatopsis mediterranei U32. It holds 3 reactions and 11 genes.
The model file names no subsystems; reactions are grouped by the subsystem or pathway that their identifiers have in BiGG, VMH, KEGG or MetaCyc, so a group may be only a fragment of its pathway.

1. Acyl-CoA dehydrogenase (butanoyl-CoA), EC 1.3.99.2
   Crotonoyl-CoA + H+ + NADH → Butanoyl-CoA + NAD+  (cytosol)
   Genes: YP_003763217.1 or YP_003764110.1 or YP_003764719.1 or YP_003770027.1 or YP_003770527.1

2. Acyl-CoA dehydrogenase (hexanoyl-CoA), EC 1.3.1.44
   H+ + Trans-Hex-2-enoyl-CoA + NADH → Hexanoyl-CoA (n-C6:0CoA) + NAD+  (cytosol)
   Genes: YP_003763217.1 or YP_003764110.1 or YP_003770527.1

3. Fatty acid  CoA ligase  tetradecanoate
   ATP + CoA + Tetradecanoate (n-C14:0) → AMP + Diphosphate + Tetradecanoyl-CoA (n-C14:0CoA)  (cytosol)
   Genes: YP_003763216.1 or YP_003763678.1 or YP_003765555.1 or YP_003766655.1 or YP_003768101.1 or YP_003768605.1

Genes: YP_003763217.1, YP_003764110.1, YP_003764719.1, YP_003770027.1, YP_003770527.1, YP_003763216.1, YP_003763678.1, YP_003765555.1, YP_003766655.1, YP_003768101.1, YP_003768605.1